L-alanine degradation via dehydrogenase pathway in Paenalicyclobacillus ferrooxydans

Class: Amino-acid degradation. Proteins placed by automatic annotation (unreviewed entries).

Sub-pathway: NH(3) and pyruvate from L-alanine
Step 1 of 1: alanine dehydrogenase (EC 1.4.1.1). Genes: AN477_11300 (A0A0P9CKQ9)
  L-alanine + NAD(+) + H2O = pyruvate + NH4(+) + NADH + H(+) [RHEA:18405]

Not placed at a step:
Member: proton-translocating NAD(P)(+) transhydrogenase (EC 7.1.1.1). Genes: pntA (AN477_03720, A0A0P9GV27)
  NAD(+) + NADPH + H(+)(in) = NADH + NADP(+) + H(+)(out) [RHEA:47992]
